Organism: Carnobacterium alterfunditum. Proteins placed by automatic annotation (unreviewed entries).

Sub-pathway: D-alanine from L-alanine
Step 1 of 1: alanine racemase (EC 5.1.1.1). Genes: SAMN05878443_0614 (A0A1N6FH19)
  L-alanine = D-alanine [RHEA:20249]

Pathway: D-alanine biosynthesis (amino-acid biosynthesis) in Carnobacterium alterfunditum.
